Organism: Vanilla planifolia
Source: MapMan bin assignment (PLAZA 5.0)

Genes assigned to this bin (1):
- HPP92_017289

MapMan bin: Phytohormone action > ethylene > perception and signal transduction > receptor regulatory factor (TRP1)
Identifier: 11.5.2.3
Parent bin: Phytohormone action > ethylene > perception and signal transduction
